A KEGG organism pathway
Organism: Mycoplasma haemocanis (Prokaryotes > Bacteria > Mycoplasmatota > Mycoplasma)
Projected from a reference pathway through KEGG orthologs, so not all of it need apply to this organism.
Only part of this genome's gene assignments is listed here.

Reactions
Nicotinate D-ribonucleotide <=> Deamino-NAD+. ATP + Nicotinate D-ribonucleotide <=> Diphosphate + Deamino-NAD+ (R03005, EC 2.7.7.18). Catalysed by nicotinate-nucleotide adenylyltransferase: MHC_00195, MHC_04455.
Nicotinate D-ribonucleoside <=> Nicotinate. Nicotinate D-ribonucleoside + Orthophosphate <=> Nicotinate + alpha-D-Ribose 1-phosphate + H+ (R02295, EC 2.4.2.1). Catalysed by purine-nucleoside phosphorylase: deoD (MHC_00950).
Nicotinamide D-ribonucleotide <=> NAD+. ATP + Nicotinamide D-ribonucleotide <=> Diphosphate + NAD+ (R00137, EC 2.7.7.18). Catalysed by nicotinate-nucleotide adenylyltransferase: MHC_00195, MHC_04455.
NAD+ => NADP+. ATP + NAD+ <=> ADP + NADP+ (R00104, EC 2.7.1.23). Catalysed by NAD+ kinase: ppnK (MHC_05750).
Nicotinamide-beta-riboside <=> Nicotinamide. Nicotinamide-beta-riboside + Orthophosphate <=> Nicotinamide + alpha-D-Ribose 1-phosphate (R02294, EC 2.4.2.1). Catalysed by purine-nucleoside phosphorylase: deoD.

Name of this pathway: Nicotinate and nicotinamide metabolism - Mycoplasma haemocanis
KEGG pathway mhe00760
Class: Metabolism > Metabolism of cofactors and vitamins
